# Phosphotransferase system (PTS) - Rubrobacter marinus
KEGG pathway rmar02060
Organism: Rubrobacter marinus (Prokaryotes > Bacteria > Actinomycetota > Rubrobacter)
Genes are placed on KEGG's reference pathway by orthology. The organism may not use every step.
Class: Environmental Information Processing > Membrane transport

[Interactions and regulation (reference wiring, genes placed by orthology)]
- ptsP activates GBA65_08470 [ptsH] by phosphorylation.
- GBA65_08470 [ptsH] activates the complex of GBA65_08430 [srlE] + GBA65_08435 [srlB] + GBA65_08425 [srlA] by phosphorylation.
- The complex of GBA65_08430 [srlE] + GBA65_08435 [srlB] + GBA65_08425 [srlA] is linked to Sorbitol 6-phosphate (relation type not given).
- D-Sorbitol is linked to the complex of GBA65_08430 [srlE] + GBA65_08435 [srlB] + GBA65_08425 [srlA] (relation type not given).

[Genes]
- ptsP (GBA65_08475): phosphoenolpyruvate--protein phosphotransferase [K08483; EC 2.7.3.9]
- GBA65_08470: HPr family phosphocarrier protein [K02784]
- GBA65_08435: PTS cellobiose transporter subunit IIB [K02781; EC 2.7.1.198]
- GBA65_08430: PTS sorbitol transporter subunit IIB [K02782; EC 2.7.1.198]
- GBA65_08425: PTS sorbitol transporter subunit IIC [K02783]
